Protein homeostasis > ubiquitin-proteasome system > ubiquitin-fold protein conjugation > Cullin-based ubiquitylation complexes > CUL3-BTB E3 ubiquitin ligase complexes > BTB/POZ substrate adaptor activities > substate adaptor (NPH3)
Punica granatum, MapMan bin assignment (PLAZA 5.0)

Identifier: 19.2.2.8.2.2.1
Parent bin: Protein homeostasis > ubiquitin-proteasome system > ubiquitin-fold protein conjugation > Cullin-based ubiquitylation complexes > CUL3-BTB E3 ubiquitin ligase complexes > BTB/POZ substrate adaptor activities

Genes assigned to this bin (1):
- PGR042G2747
